Organism: Magnolia biondii
Source: MapMan bin assignment (PLAZA 5.0)

Genes assigned to this bin (2):
- MBI05_g15360_MAGBIO
- MBI13_g04792_MAGBIO

MapMan bin: Protein modification > glycosylation > N-linked glycosylation > dolichol-phosphate-linked oligosaccharide precursor assembly > UDP-N-acetylglucosamine-phosphate transferase (ALG7)
Identifier: 18.1.1.4.1
Parent bin: Protein modification > glycosylation > N-linked glycosylation > dolichol-phosphate-linked oligosaccharide precursor assembly
